Organism: Homo sapiens
Evidence: text mining, prediction, high-throughput screens or automatic expansion of pathway diagrams; not curated as such by hand

Text-mined or predicted regulation:
- CDX1 (Homeobox protein CDX-1) induces transcription of [this gene product] [ExTRI; PMID 20933081]
- HNF4A (Hepatocyte nuclear factor 4-alpha) induces transcription of [this gene product] [ExTRI; PMID 16309666]
- TBPL2 (TATA box-binding protein-like 2) induces transcription of [this gene product] [ExTRI; PMID 18046332]
- Transcription factors without a cited paper, each regulates transcription of [this gene product]: PRDM14 [HOCOMOCO, PAZAR, DoRothEA confidence C]

Target: CDX4
Identifier: O14627
Protein name: Homeobox protein CDX-4